One subsystem of Path2Models BMID000000141028, a genome-scale metabolic model of Arthroderma benhamiae (strain ATCC MYA-4681 / CBS 112371): 1 reaction and 1 gene.
The model assigns no subsystems; reactions are grouped by the KEGG pathway of their KEGG reaction, so a group may be only a fragment of its pathway. Arrows are two-way because the pipeline did not curate directions.

1. Urea amidohydrolase, EC 3.5.1.5
   2 H(+) + urea + H2O <=> CO(2) + 2 NH4(+)  (intracellular)
   Genes: ARB_06162
   KEGG R00131

Subsystem: Atrazine degradation